Peptidoglycan biosynthesis in Sutterella wadsworthensis HGA0223

Class: Cell wall biogenesis. Proteins placed by automatic annotation (unreviewed entries).

Member: D-alanine--D-alanine ligase (EC 6.3.2.4). Genes: ddl (HMPREF1476_00073, S3C6J9)
  2 D-alanine + ATP = D-alanyl-D-alanine + ADP + phosphate + H(+) [RHEA:11224]
Member: UDP-N-acetylmuramate dehydrogenase (EC 1.3.1.98). Genes: murB (HMPREF1476_00575, S3CJV2)
  UDP-N-acetyl-alpha-D-muramate + NADP(+) = UDP-N-acetyl-3-O-(1-carboxyvinyl)-alpha-D-glucosamine + NADPH + H(+) [RHEA:12248]
Member: glutamate racemase (EC 5.1.1.3). Genes: murI (HMPREF1476_02043, S3BF12)
  L-glutamate = D-glutamate [RHEA:12813]
Member: UDP-N-acetylmuramoyl-L-alanine--D-glutamate ligase (EC 6.3.2.9). Genes: murD (HMPREF1476_00069, S3BKT4)
  UDP-N-acetyl-alpha-D-muramoyl-L-alanine + D-glutamate + ATP = UDP-N-acetyl-alpha-D-muramoyl-L-alanyl-D-glutamate + ADP + phosphate + H(+) [RHEA:16429]
Member: UDP-N-acetylglucosamine 1-carboxyvinyltransferase (EC 2.5.1.7). Genes: murA (HMPREF1476_02464, S3BTB1)
  phosphoenolpyruvate + UDP-N-acetyl-alpha-D-glucosamine = UDP-N-acetyl-3-O-(1-carboxyvinyl)-alpha-D-glucosamine + phosphate [RHEA:18681]
Member: UDP-N-acetylmuramate--L-alanine ligase (EC 6.3.2.8). Genes: murC (HMPREF1476_00072, S3BN57)
  UDP-N-acetyl-alpha-D-muramate + L-alanine + ATP = UDP-N-acetyl-alpha-D-muramoyl-L-alanine + ADP + phosphate + H(+) [RHEA:23372]
Member: UDP-N-acetylmuramoyl-L-alanyl-D-glutamate--2,6-diaminopimelate ligase (EC 6.3.2.13). Genes: murE (HMPREF1476_00066, S3BR21)
  UDP-N-acetyl-alpha-D-muramoyl-L-alanyl-D-glutamate + meso-2,6-diaminopimelate + ATP = UDP-N-acetyl-alpha-D-muramoyl-L-alanyl-gamma-D-glutamyl-meso-2,6-diaminopimelate + ADP + phosphate + H(+) [RHEA:23676]
Member: peptidoglycan glycosyltransferase (EC 2.4.99.28). Genes: mrdB (HMPREF1476_02312, S3BAD0), HMPREF1476_01634 (S3BGX8), HMPREF1476_02456 (S3C9J0), ftsW (HMPREF1476_00070, S3CMS0)
  [GlcNAc-(1->4)-Mur2Ac(oyl-L-Ala-gamma-D-Glu-L-Lys-D-Ala-D-Ala)](n)-di-trans,octa-cis-undecaprenyl diphosphate + beta-D-GlcNAc-(1->4)-Mur2Ac(oyl-L-Ala-gamma-D-Glu-L-Lys-D-Ala-D-Ala)-di-trans,octa-cis-undecaprenyl diphosphate = [GlcNAc-(1->4)-Mur2Ac(oyl-L-Ala-gamma-D-Glu-L-Lys-D-Ala-D-Ala)](n+1)-di-trans,octa-cis-undecaprenyl diphosphate + di-trans,octa-cis-undecaprenyl diphosphate + H(+) [RHEA:23708]
Member: UDP-N-acetylmuramoyl-tripeptide--D-alanyl-D-alanine ligase (EC 6.3.2.10). Genes: HMPREF1476_00067 (S3BN52)
  D-alanyl-D-alanine + UDP-N-acetyl-alpha-D-muramoyl-L-alanyl-gamma-D-glutamyl-meso-2,6-diaminopimelate + ATP = UDP-N-acetyl-alpha-D-muramoyl-L-alanyl-gamma-D-glutamyl-meso-2,6-diaminopimeloyl-D-alanyl-D-alanine + ADP + phosphate + H(+) [RHEA:28374]
Member: phospho-N-acetylmuramoyl-pentapeptide-transferase (EC 2.7.8.13). Genes: mraY (HMPREF1476_00068, S3C6J5)
  UDP-N-acetyl-alpha-D-muramoyl-L-alanyl-gamma-D-glutamyl-meso-2,6-diaminopimeloyl-D-alanyl-D-alanine + di-trans,octa-cis-undecaprenyl phosphate = di-trans,octa-cis-undecaprenyl diphospho-N-acetyl-alpha-D-muramoyl-L-alanyl-D-glutamyl-meso-2,6-diaminopimeloyl-D-alanyl-D-alanine + UMP [RHEA:28386]
Member: undecaprenyldiphospho-muramoylpentapeptide beta-N-acetylglucosaminyltransferase (EC 2.4.1.227). Genes: murG (HMPREF1476_00071, S3BR24)
  di-trans,octa-cis-undecaprenyl diphospho-N-acetyl-alpha-D-muramoyl-L-alanyl-D-glutamyl-meso-2,6-diaminopimeloyl-D-alanyl-D-alanine + UDP-N-acetyl-alpha-D-glucosamine = di-trans,octa-cis-undecaprenyl diphospho-[N-acetyl-alpha-D-glucosaminyl-(1->4)]-N-acetyl-alpha-D-muramoyl-L-alanyl-D-glutamyl-meso-2,6-diaminopimeloyl-D-alanyl-D-alanine + UDP + H(+) [RHEA:31227]
Other members. Genes: murJ (HMPREF1476_00581, S3CJS0), ftsI (HMPREF1476_00065, S3CMR6)
